Pathway: D-Amino acid metabolism - Methanothermobacter tenebrarum
KEGG pathway mtee00470
Organism: Methanothermobacter tenebrarum (Prokaryotes > Archaea > Methanobacteriota > Methanothermobacter)
The steps and any description are KEGG's general ones. This genome's genes are matched to them by orthology.
Class: Metabolism > Metabolism of other amino acids

Reactions
* D-Glutamine => D-Glutamate. D-Glutamine + H2O <=> D-Glutamate + Ammonia (R01579, EC 3.5.1.2). Catalysed by phosphoribosylformylglycinamidine synthase subunit PurQ / glutaminase: MTTB_08250.
* D-Glutamate => UDP-N-acetylmuramoyl-L-alanyl-D-glutamate. ATP + UDP-N-acetylmuramoyl-L-alanine + D-Glutamate <=> ADP + Orthophosphate + UDP-N-acetylmuramoyl-L-alanyl-D-glutamate (R02783, EC 6.3.2.9). Catalysed by UDP-N-acetylmuramoylalanine--D-glutamate ligase: MTTB_09770.
* LL-2,6-Diaminoheptanedioate <=> meso-2,6-Diaminoheptanedioate (R02735, EC 5.1.1.7). Catalysed by diaminopimelate epimerase: MTTB_01140.
* meso-2,6-Diaminoheptanedioate => L-Lysine. meso-2,6-Diaminoheptanedioate <=> L-Lysine + CO2 (R00451, EC 4.1.1.20). Catalysed by diaminopimelate decarboxylase: MTTB_01130.
